A KEGG organism pathway
Organism: Corynebacterium breve (Prokaryotes > Bacteria > Actinomycetota > Corynebacterium)
The steps and any description are KEGG's general ones. This genome's genes are matched to them by orthology.

Reaction sequence 1
1) UDP-glucose <=> UDP-alpha-D-galactose (R00291, EC 5.1.3.2). Catalysed by UDP-glucose 4-epimerase: QP027_00775, galE (QP027_06385).
2) UDP-alpha-D-galactose <=> UDP-alpha-D-galactofuranose (R00505, EC 5.4.99.9). Catalysed by UDP-galactopyranose mutase: glf (QP027_10510).

Further reactions
* alpha-D-Galactose => alpha-D-Galactose 1-phosphate. ATP + alpha-D-Galactose <=> ADP + alpha-D-Galactose 1-phosphate (R01092, EC 2.7.1.6). Catalysed by galactokinase: QP027_07810.
* D-Tagatose 6-phosphate <=> D-Tagatose 1,6-bisphosphate. D-Tagatose 6-phosphate + ATP <=> D-Tagatose 1,6-bisphosphate + ADP (R03236, EC 2.7.1.11). Catalysed by ATP-dependent phosphofructokinase / diphosphate-dependent phosphofructokinase: QP027_04555.
* alpha-D-Glucose <=> alpha-D-Glucose 6-phosphate. ATP + alpha-D-Glucose <=> ADP + alpha-D-Glucose 6-phosphate (R01786, EC 2.7.1.2). Catalysed by glucokinase: QP027_07595.
* Sucrose => D-Glucose + D-Fructose. Sucrose + H2O <=> D-Fructose + D-Glucose (R00801, EC 3.2.1.26). Catalysed by beta-fructofuranosidase: QP027_01455, QP027_04025.
* Raffinose => Melibiose. Raffinose + H2O <=> Melibiose + D-Fructose (R02410, EC 3.2.1.26). Catalysed by beta-fructofuranosidase: QP027_01455, QP027_04025.
* Stachyose => D-Gal alpha 1->6D-Gal alpha 1->6D-Glucose. Stachyose + H2O <=> D-Gal alpha 1->6D-Gal alpha 1->6D-Glucose + D-Fructose (R03635, EC 3.2.1.26). Catalysed by beta-fructofuranosidase: QP027_01455, QP027_04025.
* D-Glucose 1-phosphate <=> UDP-glucose. UTP + D-Glucose 1-phosphate <=> Diphosphate + UDP-glucose (R00289, EC 2.7.7.9). Catalysed by UTP--glucose-1-phosphate uridylyltransferase: QP027_03230.
* D-Glucose 1-phosphate <=> alpha-D-Glucose 6-phosphate (R00959, EC 5.4.2.2). Catalysed by phosphoglucomutase: pgm (QP027_09170).

This pathway is Galactose metabolism - Corynebacterium breve.
KEGG pathway cbre00052
Class: Metabolism > Carbohydrate metabolism

Modules complete in this genome
* UDP-Galf biosynthesis, UDP-Glc => UDP-Galf (M01004)
